UMP biosynthesis via salvage pathway in Paracoccus sphaerophysae

Class: Pyrimidine metabolism. Proteins placed by automatic annotation (unreviewed entries).

Sub-pathway: UMP from uracil
Step 1 of 1: uracil phosphoribosyltransferase (EC 2.4.2.9). Genes: upp (IC63_02935, A0A099FFL8)
  UMP + diphosphate = 5-phospho-alpha-D-ribose 1-diphosphate + uracil [RHEA:13017]
